Organism: marine gamma proteobacterium HTCC2143. Proteins placed by automatic annotation (unreviewed entries).

Sub-pathway: sn-glycerol 3-phosphate from glycerol
Step 1 of 1: glycerol kinase (EC 2.7.1.30). Genes: glpK (GP2143_03014, A0YEM4)
  glycerol + ATP = sn-glycerol 3-phosphate + ADP + H(+) [RHEA:21644]

Pathway: glycerol degradation via glycerol kinase pathway (polyol metabolism) in marine gamma proteobacterium HTCC2143.
